FAD biosynthesis in Brevibacillus borstelensis AK1

Class: Cofactor biosynthesis. Proteins placed by automatic annotation (unreviewed entries).

Sub-pathway: FAD from FMN
Step 1 of 1: FAD synthase (EC 2.7.7.2); riboflavin kinase (EC 2.7.1.26). Genes: I532_01000 (M8EFB5)
  FMN + ATP + H(+) = FAD + diphosphate [RHEA:17237]
  riboflavin + ATP = FMN + ADP + H(+) [RHEA:14357]
